N-acetylmuramate degradation in Chimaeribacter californicus

Class: Amino-sugar metabolism. Proteins placed by automatic annotation (unreviewed entries).

Member: N-acetylmuramic acid 6-phosphate etherase (EC 4.2.1.126). Genes: murQ (CYR55_11210, A0A2N5E620)
  N-acetyl-D-muramate 6-phosphate + H2O = N-acetyl-D-glucosamine 6-phosphate + (R)-lactate [RHEA:26410]
